One subsystem of Lelliottia_amnigena_S10_bc10_testmultiplegenomes (TheMEMOLab/SalmonMicrobialGenomeAtlas_SMGA), a genome-scale metabolic model of Lelliottia amnigena: 27 reactions and 66 genes.

reaction | equation | compartment | EC | gene rule | PMID
alcohol dehydrogenase (glycerol) | D-Glyceraldehyde + proton + Nicotinamide adenine dinucleotide - reduced <-> Glycerol + Nicotinamide adenine dinucleotide | cytosol | 1.1.1.21, 1.1.1.72 | Lelliottia_amnigena_S10_bc10__testmultiplegenomes.RAST.CDS.406 or Lelliottia_amnigena_S10_bc10__testmultiplegenomes.RAST.CDS.3027 or Lelliottia_amnigena_S10_bc10__testmultiplegenomes.RAST.CDS.405 or Lelliottia_amnigena_S10_bc10__testmultiplegenomes.RAST.CDS.3026 or Lelliottia_amnigena_S10_bc10__testmultiplegenomes.RAST.CDS.2217 or Lelliottia_amnigena_S10_bc10__testmultiplegenomes.RAST.CDS.4904 | -
alcohol dehydrogenase Propanal | proton + Nicotinamide adenine dinucleotide - reduced + Propanal <-> Nicotinamide adenine dinucleotide + 1-Propanol | cytosol | - | Lelliottia_amnigena_S10_bc10__testmultiplegenomes.RAST.CDS.2217 or Lelliottia_amnigena_S10_bc10__testmultiplegenomes.RAST.CDS.4904 or Lelliottia_amnigena_S10_bc10__testmultiplegenomes.RAST.CDS.3027 or Lelliottia_amnigena_S10_bc10__testmultiplegenomes.RAST.CDS.406 or Lelliottia_amnigena_S10_bc10__testmultiplegenomes.RAST.CDS.405 or Lelliottia_amnigena_S10_bc10__testmultiplegenomes.RAST.CDS.3026 | -
Lactaldehyde Dehydrogenase | Water + (S)-lactaldehyde + Nicotinamide adenine dinucleotide -> 2 proton + L-lactate + Nicotinamide adenine dinucleotide - reduced | cytosol | 1.2.1.22 | Lelliottia_amnigena_S10_bc10__testmultiplegenomes.RAST.CDS.2744 or (Lelliottia_amnigena_S10_bc10__testmultiplegenomes.RAST.CDS.5336 or Lelliottia_amnigena_S10_bc10__testmultiplegenomes.RAST.CDS.5337 or Lelliottia_amnigena_S10_bc10__testmultiplegenomes.RAST.CDS.5335) or Lelliottia_amnigena_S10_bc10__testmultiplegenomes.RAST.CDS.3028 | -
L-Lactate dehydrogenase, irreversible | 2 Ferricytochrome c + L-lactate -> 2 Ferrocytochrome C + 2 proton + Pyruvate | cytosol | - | Lelliottia_amnigena_S10_bc10__testmultiplegenomes.RAST.CDS.3010 | -
2-aceto-2-hydroxybutanoate synthase | 2-Oxobutanoate + proton + Pyruvate -> (S)-2-Aceto-2-hydroxybutanoate + Carbon dioxide | cytosol | 2.2.1.6 | Lelliottia_amnigena_S10_bc10__testmultiplegenomes.RAST.CDS.12 or (Lelliottia_amnigena_S10_bc10__testmultiplegenomes.RAST.CDS.2883 or Lelliottia_amnigena_S10_bc10__testmultiplegenomes.RAST.CDS.2882 or Lelliottia_amnigena_S10_bc10__testmultiplegenomes.RAST.CDS.2666 or Lelliottia_amnigena_S10_bc10__testmultiplegenomes.RAST.CDS.2665 or Lelliottia_amnigena_S10_bc10__testmultiplegenomes.RAST.CDS.3611 or Lelliottia_amnigena_S10_bc10__testmultiplegenomes.RAST.CDS.2664) or (Lelliottia_amnigena_S10_bc10__testmultiplegenomes.RAST.CDS.2884 or Lelliottia_amnigena_S10_bc10__testmultiplegenomes.RAST.CDS.3612 or Lelliottia_amnigena_S10_bc10__testmultiplegenomes.RAST.CDS.2663) | -
D-Lactate Dehydrogenase | D-lactate + Nicotinamide adenine dinucleotide <-> proton + Nicotinamide adenine dinucleotide - reduced + Pyruvate | cytosol | 1.1.1.28 | Lelliottia_amnigena_S10_bc10__testmultiplegenomes.RAST.CDS.1016 or Lelliottia_amnigena_S10_bc10__testmultiplegenomes.RAST.CDS.5301 or Lelliottia_amnigena_S10_bc10__testmultiplegenomes.RAST.CDS.5302 | -
pyruvate dehydrogenase | Coenzyme A + Nicotinamide adenine dinucleotide + Pyruvate -> Acetyl-CoA + Carbon dioxide + Nicotinamide adenine dinucleotide - reduced | cytosol | 1.2.1, 1.2.1.51, 1.2.4.1 | Lelliottia_amnigena_S10_bc10__testmultiplegenomes.RAST.CDS.3653 or Lelliottia_amnigena_S10_bc10__testmultiplegenomes.RAST.CDS.3651 or Lelliottia_amnigena_S10_bc10__testmultiplegenomes.RAST.CDS.3653 or Lelliottia_amnigena_S10_bc10__testmultiplegenomes.RAST.CDS.3652 | -
acetaldehyde dehydrogenase (acetylating) | Acetaldehyde + Coenzyme A + Nicotinamide adenine dinucleotide <-> Acetyl-CoA + proton + Nicotinamide adenine dinucleotide - reduced | cytosol | 1.2.1.10 | (Lelliottia_amnigena_S10_bc10__testmultiplegenomes.RAST.CDS.3027 or Lelliottia_amnigena_S10_bc10__testmultiplegenomes.RAST.CDS.406 or Lelliottia_amnigena_S10_bc10__testmultiplegenomes.RAST.CDS.3026 or Lelliottia_amnigena_S10_bc10__testmultiplegenomes.RAST.CDS.405 or Lelliottia_amnigena_S10_bc10__testmultiplegenomes.RAST.CDS.2217 or Lelliottia_amnigena_S10_bc10__testmultiplegenomes.RAST.CDS.4904) or (Lelliottia_amnigena_S10_bc10__testmultiplegenomes.RAST.CDS.406 or Lelliottia_amnigena_S10_bc10__testmultiplegenomes.RAST.CDS.405) | -
Acetyl-CoA:carbon-dioxide ligase (ADP-forming) | Acetyl-CoA + Carboxybiotin-carboxyl-carrier protein -> Holocarboxylase (biotin covalent bound to Lys residue of apoC) + Malonyl-CoA | cytosol | - | Lelliottia_amnigena_S10_bc10__testmultiplegenomes.RAST.CDS.3727 and Lelliottia_amnigena_S10_bc10__testmultiplegenomes.RAST.CDS.1201 | -
Pyruvate-flavodoxin oxidoreductase (EC 1.2.7.-) | Acetyl-CoA + Carbon dioxide + Reduced ferredoxin <-> Coenzyme A + Oxidized ferredoxin + proton + Pyruvate | cytosol | - | Lelliottia_amnigena_S10_bc10__testmultiplegenomes.RAST.CDS.205 or Lelliottia_amnigena_S10_bc10__testmultiplegenomes.RAST.CDS.204 | -
pyruvate formate lyase | Coenzyme A + Pyruvate -> Acetyl-CoA + Formate | cytosol | 2.3.1.54 | Lelliottia_amnigena_S10_bc10__testmultiplegenomes.RAST.CDS.4373 or Lelliottia_amnigena_S10_bc10__testmultiplegenomes.RAST.CDS.4490 or Lelliottia_amnigena_S10_bc10__testmultiplegenomes.RAST.CDS.4489 or Lelliottia_amnigena_S10_bc10__testmultiplegenomes.RAST.CDS.2120 | -
phosphotransacetylase | Acetyl-CoA + hydrogenphosphate <-> Acetyl phosphate + Coenzyme A | cytosol | 2.3.1.8 | Lelliottia_amnigena_S10_bc10__testmultiplegenomes.RAST.CDS.1174 | -
acetate kinase | Acetate + ATP <-> Acetyl phosphate + ADP | cytosol | 2.7.2.1, 2.7.2.15 | Lelliottia_amnigena_S10_bc10__testmultiplegenomes.RAST.CDS.1173 or Lelliottia_amnigena_S10_bc10__testmultiplegenomes.RAST.CDS.2121 or Lelliottia_amnigena_S10_bc10__testmultiplegenomes.RAST.CDS.2122 | -
acylphosphatase (2) | Acetyl phosphate + Water -> Acetate + proton + hydrogenphosphate | cytosol | 3.6.1.7 | Lelliottia_amnigena_S10_bc10__testmultiplegenomes.RAST.CDS.4564 or Lelliottia_amnigena_S10_bc10__testmultiplegenomes.RAST.CDS.1665 or Lelliottia_amnigena_S10_bc10__testmultiplegenomes.RAST.CDS.1666 | -
Formate-hydrogen lyase | Formate + proton -> Carbon dioxide + Hydrogen | cytosol | - | Lelliottia_amnigena_S10_bc10__testmultiplegenomes.RAST.CDS.1678 or Lelliottia_amnigena_S10_bc10__testmultiplegenomes.RAST.CDS.1677 or Lelliottia_amnigena_S10_bc10__testmultiplegenomes.RAST.CDS.1674 or (Lelliottia_amnigena_S10_bc10__testmultiplegenomes.RAST.CDS.1675 or Lelliottia_amnigena_S10_bc10__testmultiplegenomes.RAST.CDS.1676) or Lelliottia_amnigena_S10_bc10__testmultiplegenomes.RAST.CDS.1673 or Lelliottia_amnigena_S10_bc10__testmultiplegenomes.RAST.CDS.1679 | -
pyruvate oxidase | Water + Pyruvate + Ubiquinone-8 -> Acetate + Carbon dioxide + Ubiquinol-8 | cytosol | - | Lelliottia_amnigena_S10_bc10__testmultiplegenomes.RAST.CDS.4438 or Lelliottia_amnigena_S10_bc10__testmultiplegenomes.RAST.CDS.4439 | -
pyruvate decarboxylase | proton + Pyruvate -> Acetaldehyde + Carbon dioxide | cytosol | 4.1.1.1 | Lelliottia_amnigena_S10_bc10__testmultiplegenomes.RAST.CDS.1248 or Lelliottia_amnigena_S10_bc10__testmultiplegenomes.RAST.CDS.1249 or Lelliottia_amnigena_S10_bc10__testmultiplegenomes.RAST.CDS.1247 | -
L-Lactate dehydrogenase (ubiquinone) | L-lactate + Ubiquinone-8 -> Pyruvate + Ubiquinol-8 | cytosol | 1.1.2.3 | Lelliottia_amnigena_S10_bc10__testmultiplegenomes.RAST.CDS.5421 or Lelliottia_amnigena_S10_bc10__testmultiplegenomes.RAST.CDS.3010 | -
L-Lactate dehydrogenase (menaquinone) | L-lactate + Menaquinone 8 -> Menaquinol 8 + Pyruvate | cytosol | 1.1.2.3 | Lelliottia_amnigena_S10_bc10__testmultiplegenomes.RAST.CDS.5421 or Lelliottia_amnigena_S10_bc10__testmultiplegenomes.RAST.CDS.3010 | -
Malic Enzyme (NADP) | L-malate + Nicotinamide adenine dinucleotide phosphate -> Carbon dioxide + Nicotinamide adenine dinucleotide phosphate - reduced + Pyruvate | cytosol | 1.1.1.40 | Lelliottia_amnigena_S10_bc10__testmultiplegenomes.RAST.CDS.1298 or Lelliottia_amnigena_S10_bc10__testmultiplegenomes.RAST.CDS.1297 | -
phosphoenolpyruvate carboxylase, reversible | proton + Oxaloacetate + hydrogenphosphate <-> Carbon dioxide + Water + Phosphoenolpyruvate | cytosol | - | Lelliottia_amnigena_S10_bc10__testmultiplegenomes.RAST.CDS.2685 or Lelliottia_amnigena_S10_bc10__testmultiplegenomes.RAST.CDS.2684 | -
Dihydroxyacetone phosphotransferase | glycerone + Phosphoenolpyruvate -> Dihydroxyacetone phosphate + Pyruvate | cytosol | 2.7.1.121 | Lelliottia_amnigena_S10_bc10__testmultiplegenomes.RAST.CDS.1277 | -
Methylglyoxal Synthase | Dihydroxyacetone phosphate -> methylglyoxal + hydrogenphosphate | cytosol | 4.2.3.3 | Lelliottia_amnigena_S10_bc10__testmultiplegenomes.RAST.CDS.4557 | -
Aldose Reductase (Methylglyoxal) | proton + methylglyoxal + Nicotinamide adenine dinucleotide phosphate - reduced -> hydroxyacetone + Nicotinamide adenine dinucleotide phosphate | cytosol | 1.1.1, 1.1.1.- | Lelliottia_amnigena_S10_bc10__testmultiplegenomes.RAST.CDS.1985 | -
Lactoylglutathione Lyase | Reduced glutathione + methylglyoxal -> (R)-S-lactoylglutathionate(1-) | cytosol | 4.4.1.5 | Lelliottia_amnigena_S10_bc10__testmultiplegenomes.RAST.CDS.4982 | -
Hydroxyacylglutathione Hydrolase | Water + (R)-S-lactoylglutathionate(1-) -> Reduced glutathione + proton + D-lactate | cytosol | 3.1.2.6 | Lelliottia_amnigena_S10_bc10__testmultiplegenomes.RAST.CDS.3753 or Lelliottia_amnigena_S10_bc10__testmultiplegenomes.RAST.CDS.3754 | -
D-lactate dehydrogenase | D-lactate + Ubiquinone-8 -> Pyruvate + Ubiquinol-8 | cytosol | - | Lelliottia_amnigena_S10_bc10__testmultiplegenomes.RAST.CDS.5302 or Lelliottia_amnigena_S10_bc10__testmultiplegenomes.RAST.CDS.5301 or Lelliottia_amnigena_S10_bc10__testmultiplegenomes.RAST.CDS.1016 | -

Subsystem: Pyruvate metabolism